2561898.4 (emmamglass/ProbioticsAndWomensHealth): genome-scale metabolic model of Candidatus Campylobacter infans
File 2561898.4.sbml in the GitHub repository emmamglass/ProbioticsAndWomensHealth.

The model has 836 reactions, 913 metabolites and 551 genes. Metabolites by compartment: cytosol 865, extracellular 48.
The model file names no subsystems; reactions are grouped by the subsystem or pathway that their identifiers have in BiGG, VMH, KEGG or MetaCyc, so a group may be only a fragment of its pathway.

Subsystems (reactions, genes):
- Reactions with no subsystem: 91, 80
- Purine metabolism: 58, 51
- Exchange and demand reactions: 49, 0
- Fatty acid biosynthesis: 40, 11
- Transport: 40, 0
- Pyrimidine metabolism: 36, 30
- Arginine and proline metabolism: 23, 19
- Lipopolysaccharide biosynthesis: 19, 21
- Phenylalanine, tyrosine and tryptophan biosynthesis: 18, 21
- Amino sugar and nucleotide sugar metabolism: 18, 21
- Glycine, serine and threonine metabolism: 18, 19
- Cysteine and methionine metabolism: 17, 19
- Porphyrin and chlorophyll metabolism: 16, 19
- Ubiquinone and other terpenoid-quinone biosynthesis: 16, 19
- Folate biosynthesis: 16, 15
- Glycolysis / Gluconeogenesis: 16, 20
- Valine, leucine and isoleucine biosynthesis: 16, 9
- Terpenoid backbone biosynthesis: 13, 9
- Pantothenate and CoA biosynthesis: 13, 11
- Glycerophospholipid metabolism: 12, 9
- Alanine, aspartate and glutamate metabolism: 11, 19
- Lysine biosynthesis: 11, 13
- Nicotinate and nicotinamide metabolism: 11, 10
- Pentose phosphate pathway: 10, 11
- Histidine metabolism: 10, 10
- Citrate cycle (TCA cycle): 9, 12
- Valine, leucine and isoleucine degradation: 9, 5
- Riboflavin metabolism: 8, 7
- Phenylalanine metabolism: 8, 5
- Peptidoglycan biosynthesis: 8, 7
- Fructose and mannose metabolism: 7, 10
- Propanoate metabolism: 7, 7
- Thiamine metabolism: 7, 8
- Biotin metabolism: 7, 7
- Aminobenzoate degradation: 6, 6
- Pyruvate metabolism: 6, 8
- Nitrogen metabolism: 6, 12
- Glyoxylate and dicarboxylate metabolism: 6, 9
- Selenocompound metabolism: 6, 18
- One carbon pool by folate: 6, 7
- Methane metabolism: 6, 6
- Glucosinolate biosynthesis: 6, 1
- Glutathione metabolism: 5, 4
- Vitamin B6 metabolism: 5, 6
- Chlorocyclohexane and chlorobenzene degradation: 5, 1
- Monoterpenoid biosynthesis: 4, 1
- D-Glutamine and D-glutamate metabolism: 4, 4
- Sulfur metabolism: 4, 3
- Tryptophan metabolism: 3, 4
- D-Alanine metabolism: 3, 7
- Drug metabolism - cytochrome P450: 3, 3
- Starch and sucrose metabolism: 3, 4
- Glycerolipid metabolism: 3, 1
- Nitrotoluene degradation: 3, 1
- gibberellin biosynthesis II (early C-3 hydroxylation): 3, 0
- beta-Alanine metabolism: 2, 3
- Galactose metabolism: 2, 3
- Taurine and hypotaurine metabolism: 2, 2
- Styrene degradation: 2, 2
- Benzoate degradation: 2, 3
- Aminoacyl-tRNA biosynthesis: 2, 3
- Chloroalkane and chloroalkene degradation: 2, 5
- Naphthalene degradation: 2, 3
- Tyrosine metabolism: 2, 3
- Streptomycin biosynthesis: 2, 2
- Phenylpropanoid biosynthesis: 2, 1
- molybdenum cofactor biosynthesis: 2, 6
- Drug metabolism - other enzymes: 2, 2
- Carbon fixation in photosynthetic organisms: 2, 2
- Phosphonate and phosphinate metabolism: 2, 3
- Fluorobenzoate degradation: 2, 1
- Toluene degradation: 2, 1
- Cyanoamino acid metabolism: 2, 1
- Biosynthesis of ansamycins: 2, 2
- pyoverdine I biosynthesis: 2, 0
- Biosynthesis of unsaturated fatty acids: 1, 3
- S-methyl-5'-thioadenosine degradation III: 1, 1
- Xylene degradation: 1, 1
- cyanate degradation: 1, 1
- Kdo transfer to lipid IVA III (Chlamydia): 1, 4
- Metabolism of xenobiotics by cytochrome P450: 1, 3
- Fatty Acid Degradation: 1, 3
- Retinol metabolism: 1, 3
- superpathway of seleno-compound metabolism: 1, 1
- Limonene and pinene degradation: 1, 1
- Inositol phosphate metabolism: 1, 1
- Pentose and glucuronate interconversions: 1, 1
- pyruvate fermentation to acetate and lactate I: 1, 1
- superpathway of (Kdo)2-lipid A biosynthesis: 1, 1
- mannosylfructose biosynthesis: 1, 1
- poly(ribitol phosphate) wall teichoic acid biosynthesis I (B. subtilis): 1, 0
- mevalonate pathway II (archaea): 1, 0
- nitrite-dependent anaerobic methane oxidation: 1, 0
- L-lysine biosynthesis I: 1, 0
- nitrogen fixation II (flavodoxin): 1, 0
- iron reduction and absorption: 1, 0
- nitrate reduction I (denitrification): 1, 0
- gibberellin biosynthesis IV (Gibberella fujikuroi): 1, 0
- 4-aminophenol degradation: 1, 0
- enterobacterial common antigen biosynthesis: 1, 0
- assimilatory sulfate reduction II: 1, 0
- Bisphenol degradation: 1, 0
- L-leucine degradation I: 1, 0
- 9-decynoate biosynthesis: 1, 0
- rubber biosynthesis: 1, 0
- hydrogen production I: 1, 0
- L-methionine biosynthesis IV (archaea): 1, 0

Biomass reaction Biomass Reaction: 0.4 Protein biosynthesis + 0.15 RNA transcription + 0.05 DNA replication + 0.05 Lipid + 0.2 Cell Wall polymer + 0.2 Cofactor Pool + 20 H2O + 20 ATP => Biomass + 20 ADP + 20 Phosphate